Organism: Homo sapiens

Predicted complexes listed under this subunit:
1. C1orf226, NKAPL, RSBN1L, NKAP, UPF3B, [this subunit], MYEF2 [hu.MAP3]

Subunit: PHRF1